Ciclev10001159m.g targets (part 2 of 2)
Citrus clementina, PlantRegMap

Method: promoter scan with the factor's binding motif, no further support

Genes with the motif in their promoter, continued:
Ciclev10017460m.g, Ciclev10017551m.g, Ciclev10017579m.g, Ciclev10017596m.g, Ciclev10017598m.g, Ciclev10017624m.g, Ciclev10017674m.g, Ciclev10017691m.g, Ciclev10017706m.g, Ciclev10017721m.g, Ciclev10017804m.g, Ciclev10017835m.g, Ciclev10017845m.g, Ciclev10017876m.g, Ciclev10017889m.g, Ciclev10017891m.g, Ciclev10017900m.g, Ciclev10017914m.g, Ciclev10017927m.g, Ciclev10017949m.g, Ciclev10017986m.g, Ciclev10017987m.g, Ciclev10018026m.g, Ciclev10018031m.g, Ciclev10018113m.g,
Ciclev10018161m.g, Ciclev10018212m.g, Ciclev10018222m.g, Ciclev10018270m.g, Ciclev10018273m.g, Ciclev10018298m.g, Ciclev10018333m.g, Ciclev10018346m.g, Ciclev10018373m.g, Ciclev10018378m.g, Ciclev10018393m.g, Ciclev10018419m.g, Ciclev10018420m.g, Ciclev10018443m.g, Ciclev10018447m.g, Ciclev10018461m.g, Ciclev10018522m.g, Ciclev10018527m.g, Ciclev10018533m.g, Ciclev10018545m.g, Ciclev10018548m.g, Ciclev10018573m.g, Ciclev10018602m.g, Ciclev10018609m.g, Ciclev10018625m.g,
Ciclev10018666m.g, Ciclev10018674m.g, Ciclev10018711m.g, Ciclev10018728m.g, Ciclev10018753m.g, Ciclev10018782m.g, Ciclev10018788m.g, Ciclev10018817m.g, Ciclev10018819m.g, Ciclev10018829m.g, Ciclev10018849m.g, Ciclev10018858m.g, Ciclev10018864m.g, Ciclev10018865m.g, Ciclev10018911m.g, Ciclev10018912m.g, Ciclev10018939m.g, Ciclev10018972m.g, Ciclev10018988m.g, Ciclev10018996m.g, Ciclev10018997m.g, Ciclev10019024m.g, Ciclev10019043m.g, Ciclev10019069m.g, Ciclev10019075m.g,
Ciclev10019112m.g, Ciclev10019118m.g, Ciclev10019120m.g, Ciclev10019128m.g, Ciclev10019145m.g, Ciclev10019147m.g, Ciclev10019177m.g, Ciclev10019184m.g, Ciclev10019199m.g, Ciclev10019258m.g, Ciclev10019263m.g, Ciclev10019265m.g, Ciclev10019266m.g, Ciclev10019267m.g, Ciclev10019274m.g, Ciclev10019295m.g, Ciclev10019301m.g, Ciclev10019323m.g, Ciclev10019337m.g, Ciclev10019368m.g, Ciclev10019374m.g, Ciclev10019380m.g, Ciclev10019386m.g, Ciclev10019396m.g, Ciclev10019448m.g,
Ciclev10019453m.g, Ciclev10019465m.g, Ciclev10019467m.g, Ciclev10019476m.g, Ciclev10019481m.g, Ciclev10019508m.g, Ciclev10019509m.g, Ciclev10019515m.g, Ciclev10019526m.g, Ciclev10019530m.g, Ciclev10019534m.g, Ciclev10019577m.g, Ciclev10019581m.g, Ciclev10019618m.g, Ciclev10019630m.g, Ciclev10019641m.g, Ciclev10019670m.g, Ciclev10019695m.g, Ciclev10019696m.g, Ciclev10019731m.g, Ciclev10019753m.g, Ciclev10019768m.g, Ciclev10019778m.g, Ciclev10019785m.g, Ciclev10019790m.g,
Ciclev10019791m.g, Ciclev10019800m.g, Ciclev10019820m.g, Ciclev10019829m.g, Ciclev10019830m.g, Ciclev10019841m.g, Ciclev10019847m.g, Ciclev10019855m.g, Ciclev10019924m.g, Ciclev10019939m.g, Ciclev10019940m.g, Ciclev10019949m.g, Ciclev10019961m.g, Ciclev10019980m.g, Ciclev10020016m.g, Ciclev10020053m.g, Ciclev10020092m.g, Ciclev10020133m.g, Ciclev10020134m.g, Ciclev10020147m.g, Ciclev10020154m.g, Ciclev10020159m.g, Ciclev10020161m.g, Ciclev10020175m.g, Ciclev10020189m.g,
Ciclev10020204m.g, Ciclev10020207m.g, Ciclev10020261m.g, Ciclev10020314m.g, Ciclev10020322m.g, Ciclev10020330m.g, Ciclev10020345m.g, Ciclev10020366m.g, Ciclev10020375m.g, Ciclev10020409m.g, Ciclev10020410m.g, Ciclev10020415m.g, Ciclev10020429m.g, Ciclev10020460m.g, Ciclev10020462m.g, Ciclev10020464m.g, Ciclev10020489m.g, Ciclev10020490m.g, Ciclev10020491m.g, Ciclev10020495m.g, Ciclev10020533m.g, Ciclev10020539m.g, Ciclev10020585m.g, Ciclev10020648m.g, Ciclev10020687m.g,
Ciclev10020723m.g, Ciclev10020729m.g, Ciclev10020744m.g, Ciclev10020776m.g, Ciclev10020784m.g, Ciclev10020789m.g, Ciclev10020793m.g, Ciclev10020811m.g, Ciclev10020813m.g, Ciclev10020829m.g, Ciclev10020846m.g, Ciclev10020848m.g, Ciclev10020878m.g, Ciclev10020883m.g, Ciclev10020923m.g, Ciclev10020939m.g, Ciclev10020947m.g, Ciclev10020962m.g, Ciclev10020974m.g, Ciclev10021015m.g, Ciclev10021017m.g, Ciclev10021037m.g, Ciclev10021039m.g, Ciclev10021061m.g, Ciclev10021062m.g,
Ciclev10021067m.g, Ciclev10021073m.g, Ciclev10021088m.g, Ciclev10021127m.g, Ciclev10021128m.g, Ciclev10021137m.g, Ciclev10021153m.g, Ciclev10021161m.g, Ciclev10021162m.g, Ciclev10021188m.g, Ciclev10021192m.g, Ciclev10021210m.g, Ciclev10021225m.g, Ciclev10021253m.g, Ciclev10021254m.g, Ciclev10021260m.g, Ciclev10021287m.g, Ciclev10021389m.g, Ciclev10021390m.g, Ciclev10021392m.g, Ciclev10021399m.g, Ciclev10021404m.g, Ciclev10021422m.g, Ciclev10021439m.g, Ciclev10021441m.g,
Ciclev10021450m.g, Ciclev10021454m.g, Ciclev10021457m.g, Ciclev10021480m.g, Ciclev10021486m.g, Ciclev10021507m.g, Ciclev10021529m.g, Ciclev10021564m.g, Ciclev10021570m.g, Ciclev10021582m.g, Ciclev10021601m.g, Ciclev10021611m.g, Ciclev10021619m.g, Ciclev10021623m.g, Ciclev10021624m.g, Ciclev10021628m.g, Ciclev10021647m.g, Ciclev10021650m.g, Ciclev10021674m.g, Ciclev10021683m.g, Ciclev10021717m.g, Ciclev10021742m.g, Ciclev10021841m.g, Ciclev10021853m.g, Ciclev10021860m.g,
Ciclev10021861m.g, Ciclev10021923m.g, Ciclev10021928m.g, Ciclev10021981m.g, Ciclev10021983m.g, Ciclev10022000m.g, Ciclev10022032m.g, Ciclev10022043m.g, Ciclev10022064m.g, Ciclev10022084m.g, Ciclev10022085m.g, Ciclev10022120m.g, Ciclev10022143m.g, Ciclev10022153m.g, Ciclev10022174m.g, Ciclev10022263m.g, Ciclev10022286m.g, Ciclev10022322m.g, Ciclev10022348m.g, Ciclev10022359m.g, Ciclev10022373m.g, Ciclev10022378m.g, Ciclev10022413m.g, Ciclev10022415m.g, Ciclev10022416m.g,
Ciclev10022474m.g, Ciclev10022502m.g, Ciclev10022532m.g, Ciclev10022560m.g, Ciclev10022589m.g, Ciclev10022594m.g, Ciclev10022644m.g, Ciclev10022656m.g, Ciclev10022668m.g, Ciclev10022683m.g, Ciclev10022699m.g, Ciclev10022720m.g, Ciclev10022731m.g, Ciclev10022737m.g, Ciclev10022742m.g, Ciclev10022757m.g, Ciclev10022764m.g, Ciclev10022774m.g, Ciclev10022793m.g, Ciclev10022798m.g, Ciclev10022849m.g, Ciclev10022896m.g, Ciclev10022917m.g, Ciclev10022949m.g, Ciclev10022982m.g,
Ciclev10023016m.g, Ciclev10023060m.g, Ciclev10023074m.g, Ciclev10023114m.g, Ciclev10023139m.g, Ciclev10023160m.g, Ciclev10023194m.g, Ciclev10023235m.g, Ciclev10023256m.g, Ciclev10023268m.g, Ciclev10023332m.g, Ciclev10023375m.g, Ciclev10023386m.g, Ciclev10023573m.g, Ciclev10023610m.g, Ciclev10023660m.g, Ciclev10023682m.g, Ciclev10023693m.g, Ciclev10023728m.g, Ciclev10023735m.g, Ciclev10023768m.g, Ciclev10023791m.g, Ciclev10023813m.g, Ciclev10023816m.g, Ciclev10023819m.g,
Ciclev10023865m.g, Ciclev10023872m.g, Ciclev10023893m.g, Ciclev10023925m.g, Ciclev10023961m.g, Ciclev10023992m.g, Ciclev10024033m.g, Ciclev10024174m.g, Ciclev10024192m.g, Ciclev10024210m.g, Ciclev10024212m.g, Ciclev10024229m.g, Ciclev10024237m.g, Ciclev10024243m.g, Ciclev10024250m.g, Ciclev10024269m.g, Ciclev10024294m.g, Ciclev10024323m.g, Ciclev10024360m.g, Ciclev10024433m.g, Ciclev10024455m.g, Ciclev10024476m.g, Ciclev10024484m.g, Ciclev10024506m.g, Ciclev10024521m.g,
Ciclev10024541m.g, Ciclev10024556m.g, Ciclev10024580m.g, Ciclev10024606m.g, Ciclev10024621m.g, Ciclev10024633m.g, Ciclev10024683m.g, Ciclev10024689m.g, Ciclev10024691m.g, Ciclev10024728m.g, Ciclev10024732m.g, Ciclev10024822m.g, Ciclev10024830m.g, Ciclev10024867m.g, Ciclev10024881m.g, Ciclev10024933m.g, Ciclev10024947m.g, Ciclev10024977m.g, Ciclev10024979m.g, Ciclev10024985m.g, Ciclev10025029m.g, Ciclev10025039m.g, Ciclev10025052m.g, Ciclev10025075m.g, Ciclev10025164m.g,
Ciclev10025167m.g, Ciclev10025169m.g, Ciclev10025192m.g, Ciclev10025211m.g, Ciclev10025215m.g, Ciclev10025256m.g, Ciclev10025294m.g, Ciclev10025314m.g, Ciclev10025319m.g, Ciclev10025320m.g, Ciclev10025331m.g, Ciclev10025400m.g, Ciclev10025421m.g, Ciclev10025467m.g, Ciclev10025485m.g, Ciclev10025521m.g, Ciclev10025533m.g, Ciclev10025536m.g, Ciclev10025572m.g, Ciclev10025585m.g, Ciclev10025626m.g, Ciclev10025673m.g, Ciclev10025690m.g, Ciclev10025712m.g, Ciclev10025746m.g,
Ciclev10025787m.g, Ciclev10025803m.g, Ciclev10025810m.g, Ciclev10025887m.g, Ciclev10025904m.g, Ciclev10025963m.g, Ciclev10026005m.g, Ciclev10026027m.g, Ciclev10026034m.g, Ciclev10026059m.g, Ciclev10026079m.g, Ciclev10026139m.g, Ciclev10026168m.g, Ciclev10026193m.g, Ciclev10026219m.g, Ciclev10026237m.g, Ciclev10026239m.g, Ciclev10026243m.g, Ciclev10026267m.g, Ciclev10026269m.g, Ciclev10026280m.g, Ciclev10026281m.g, Ciclev10026315m.g, Ciclev10026316m.g, Ciclev10026320m.g,
Ciclev10026335m.g, Ciclev10026373m.g, Ciclev10026382m.g, Ciclev10026408m.g, Ciclev10026415m.g, Ciclev10026489m.g, Ciclev10026511m.g, Ciclev10026526m.g, Ciclev10026528m.g, Ciclev10026539m.g, Ciclev10026558m.g, Ciclev10026597m.g, Ciclev10026619m.g, Ciclev10026628m.g, Ciclev10026642m.g, Ciclev10026643m.g, Ciclev10026659m.g, Ciclev10026661m.g, Ciclev10026665m.g, Ciclev10026666m.g, Ciclev10026715m.g, Ciclev10026722m.g, Ciclev10026724m.g, Ciclev10026728m.g, Ciclev10026748m.g,
Ciclev10026755m.g, Ciclev10026766m.g, Ciclev10026833m.g, Ciclev10026841m.g, Ciclev10026850m.g, Ciclev10026879m.g, Ciclev10026925m.g, Ciclev10026929m.g, Ciclev10026995m.g, Ciclev10027000m.g, Ciclev10027020m.g, Ciclev10027069m.g, Ciclev10027081m.g, Ciclev10027085m.g, Ciclev10027091m.g, Ciclev10027127m.g, Ciclev10027131m.g, Ciclev10027158m.g, Ciclev10027189m.g, Ciclev10027264m.g, Ciclev10027379m.g, Ciclev10027380m.g, Ciclev10027396m.g, Ciclev10027403m.g, Ciclev10027433m.g,
Ciclev10027475m.g, Ciclev10027481m.g, Ciclev10027506m.g, Ciclev10027520m.g, Ciclev10027539m.g, Ciclev10027550m.g, Ciclev10027566m.g, Ciclev10027678m.g, Ciclev10027686m.g, Ciclev10027702m.g, Ciclev10027715m.g, Ciclev10027716m.g, Ciclev10027724m.g, Ciclev10027752m.g, Ciclev10027758m.g, Ciclev10027764m.g, Ciclev10027794m.g, Ciclev10027800m.g, Ciclev10027815m.g, Ciclev10027818m.g, Ciclev10027852m.g, Ciclev10027872m.g, Ciclev10027882m.g, Ciclev10027891m.g, Ciclev10027913m.g,
Ciclev10027927m.g, Ciclev10027946m.g, Ciclev10027956m.g, Ciclev10027982m.g, Ciclev10027988m.g, Ciclev10028010m.g, Ciclev10028023m.g, Ciclev10028056m.g, Ciclev10028057m.g, Ciclev10028058m.g, Ciclev10028060m.g, Ciclev10028078m.g, Ciclev10028082m.g, Ciclev10028086m.g, Ciclev10028109m.g, Ciclev10028112m.g, Ciclev10028129m.g, Ciclev10028130m.g, Ciclev10028185m.g, Ciclev10028214m.g, Ciclev10028226m.g, Ciclev10028231m.g, Ciclev10028251m.g, Ciclev10028262m.g, Ciclev10028323m.g,
Ciclev10028382m.g, Ciclev10028386m.g, Ciclev10028417m.g, Ciclev10028475m.g, Ciclev10028494m.g, Ciclev10028503m.g, Ciclev10028516m.g, Ciclev10028526m.g, Ciclev10028545m.g, Ciclev10028561m.g, Ciclev10028573m.g, Ciclev10028580m.g, Ciclev10028588m.g, Ciclev10028591m.g, Ciclev10028601m.g, Ciclev10028621m.g, Ciclev10028655m.g, Ciclev10028667m.g, Ciclev10028688m.g, Ciclev10028768m.g, Ciclev10028781m.g, Ciclev10028838m.g, Ciclev10028844m.g, Ciclev10028872m.g, Ciclev10028876m.g,
Ciclev10028878m.g, Ciclev10028909m.g, Ciclev10028926m.g, Ciclev10028943m.g, Ciclev10028965m.g, Ciclev10028986m.g, Ciclev10029031m.g, Ciclev10029051m.g, Ciclev10029052m.g, Ciclev10029124m.g, Ciclev10029134m.g, Ciclev10029147m.g, Ciclev10029153m.g, Ciclev10029178m.g, Ciclev10029201m.g, Ciclev10029202m.g, Ciclev10029203m.g, Ciclev10029272m.g, Ciclev10029291m.g, Ciclev10029293m.g, Ciclev10029296m.g, Ciclev10029315m.g, Ciclev10029347m.g, Ciclev10029386m.g, Ciclev10029398m.g,
Ciclev10029409m.g, Ciclev10029463m.g, Ciclev10029467m.g, Ciclev10029468m.g, Ciclev10029481m.g, Ciclev10029483m.g, Ciclev10029515m.g, Ciclev10029534m.g, Ciclev10029551m.g, Ciclev10029553m.g, Ciclev10029584m.g, Ciclev10029657m.g, Ciclev10029679m.g, Ciclev10029688m.g, Ciclev10029699m.g, Ciclev10029753m.g, Ciclev10029791m.g, Ciclev10029823m.g, Ciclev10029830m.g, Ciclev10029917m.g, Ciclev10029919m.g, Ciclev10029940m.g, Ciclev10029946m.g, Ciclev10029953m.g, Ciclev10029960m.g,
Ciclev10029964m.g, Ciclev10029991m.g, Ciclev10030008m.g, Ciclev10030042m.g, Ciclev10030058m.g, Ciclev10030109m.g, Ciclev10030111m.g, Ciclev10030127m.g, Ciclev10030134m.g, Ciclev10030159m.g, Ciclev10030173m.g, Ciclev10030222m.g, Ciclev10030263m.g, Ciclev10030277m.g, Ciclev10030286m.g, Ciclev10030298m.g, Ciclev10030461m.g, Ciclev10030478m.g, Ciclev10030523m.g, Ciclev10030525m.g, Ciclev10030540m.g, Ciclev10030541m.g, Ciclev10030550m.g, Ciclev10030554m.g, Ciclev10030636m.g,
Ciclev10030684m.g, Ciclev10030687m.g, Ciclev10030693m.g, Ciclev10030702m.g, Ciclev10030734m.g, Ciclev10030791m.g, Ciclev10030813m.g, Ciclev10030815m.g, Ciclev10030876m.g, Ciclev10030877m.g, Ciclev10030879m.g, Ciclev10030880m.g, Ciclev10030882m.g, Ciclev10030886m.g, Ciclev10030908m.g, Ciclev10030931m.g, Ciclev10030935m.g, Ciclev10030946m.g, Ciclev10030948m.g, Ciclev10030960m.g, Ciclev10030964m.g, Ciclev10030971m.g, Ciclev10030983m.g, Ciclev10031028m.g, Ciclev10031035m.g,
Ciclev10031049m.g, Ciclev10031062m.g, Ciclev10031076m.g, Ciclev10031085m.g, Ciclev10031089m.g, Ciclev10031113m.g, Ciclev10031138m.g, Ciclev10031147m.g, Ciclev10031165m.g, Ciclev10031175m.g, Ciclev10031184m.g, Ciclev10031185m.g, Ciclev10031187m.g, Ciclev10031189m.g, Ciclev10031198m.g, Ciclev10031219m.g, Ciclev10031289m.g, Ciclev10031292m.g, Ciclev10031297m.g, Ciclev10031305m.g, Ciclev10031326m.g, Ciclev10031334m.g, Ciclev10031362m.g, Ciclev10031377m.g, Ciclev10031378m.g,
Ciclev10031396m.g, Ciclev10031404m.g, Ciclev10031427m.g, Ciclev10031433m.g, Ciclev10031436m.g, Ciclev10031443m.g, Ciclev10031444m.g, Ciclev10031450m.g, Ciclev10031458m.g, Ciclev10031461m.g, Ciclev10031464m.g, Ciclev10031477m.g, Ciclev10031487m.g, Ciclev10031509m.g, Ciclev10031535m.g, Ciclev10031554m.g, Ciclev10031558m.g, Ciclev10031572m.g, Ciclev10031574m.g, Ciclev10031651m.g, Ciclev10031658m.g, Ciclev10031671m.g, Ciclev10031682m.g, Ciclev10031706m.g, Ciclev10031710m.g,
Ciclev10031713m.g, Ciclev10031724m.g, Ciclev10031727m.g, Ciclev10031728m.g, Ciclev10031739m.g, Ciclev10031752m.g, Ciclev10031765m.g, Ciclev10031774m.g, Ciclev10031777m.g, Ciclev10031793m.g, Ciclev10031803m.g, Ciclev10031808m.g, Ciclev10031813m.g, Ciclev10031828m.g, Ciclev10031833m.g, Ciclev10031841m.g, Ciclev10031852m.g, Ciclev10031903m.g, Ciclev10031918m.g, Ciclev10031947m.g, Ciclev10031957m.g, Ciclev10031983m.g, Ciclev10031989m.g, Ciclev10032000m.g, Ciclev10032005m.g,
Ciclev10032089m.g, Ciclev10032140m.g, Ciclev10032160m.g, Ciclev10032215m.g, Ciclev10032230m.g, Ciclev10032268m.g, Ciclev10032281m.g, Ciclev10032300m.g, Ciclev10032309m.g, Ciclev10032327m.g, Ciclev10032350m.g, Ciclev10032368m.g, Ciclev10032400m.g, Ciclev10032408m.g, Ciclev10032410m.g, Ciclev10032423m.g, Ciclev10032427m.g, Ciclev10032432m.g, Ciclev10032441m.g, Ciclev10032502m.g, Ciclev10032511m.g, Ciclev10032534m.g, Ciclev10032544m.g, Ciclev10032603m.g, Ciclev10032618m.g,
Ciclev10032622m.g, Ciclev10032666m.g, Ciclev10032689m.g, Ciclev10032703m.g, Ciclev10032705m.g, Ciclev10032759m.g, Ciclev10032797m.g, Ciclev10032798m.g, Ciclev10032807m.g, Ciclev10032840m.g, Ciclev10032872m.g, Ciclev10032884m.g, Ciclev10032885m.g, Ciclev10032916m.g, Ciclev10032930m.g, Ciclev10032931m.g, Ciclev10032932m.g, Ciclev10032949m.g, Ciclev10032969m.g, Ciclev10032971m.g, Ciclev10033010m.g, Ciclev10033011m.g, Ciclev10033018m.g, Ciclev10033029m.g, Ciclev10033031m.g,
Ciclev10033035m.g, Ciclev10033036m.g, Ciclev10033038m.g, Ciclev10033050m.g, Ciclev10033079m.g, Ciclev10033098m.g, Ciclev10033099m.g, Ciclev10033106m.g, Ciclev10033116m.g, Ciclev10033117m.g, Ciclev10033132m.g, Ciclev10033173m.g, Ciclev10033178m.g, Ciclev10033184m.g, Ciclev10033206m.g, Ciclev10033217m.g, Ciclev10033263m.g, Ciclev10033275m.g, Ciclev10033276m.g, Ciclev10033279m.g, Ciclev10033283m.g, Ciclev10033318m.g, Ciclev10033396m.g, Ciclev10033422m.g, Ciclev10033435m.g,
Ciclev10033444m.g, Ciclev10033464m.g, Ciclev10033468m.g, Ciclev10033477m.g, Ciclev10033490m.g, Ciclev10033497m.g, Ciclev10033518m.g, Ciclev10033543m.g, Ciclev10033608m.g, Ciclev10033634m.g, Ciclev10033658m.g, Ciclev10033682m.g, Ciclev10033699m.g, Ciclev10033704m.g, Ciclev10033721m.g, Ciclev10033760m.g, Ciclev10033778m.g, Ciclev10033789m.g, Ciclev10033819m.g, Ciclev10033825m.g, Ciclev10033863m.g, Ciclev10033890m.g, Ciclev10033910m.g, Ciclev10033942m.g, Ciclev10033993m.g,
Ciclev10034008m.g
